Mannose degradation

Organism: Lathyrus sativus
Source: Plant Reactome R-LST-1119595; GO: mannose catabolic process (GO:0019309)

Inferred computationally, by protein orthology, from the curated rice pathway; names of forms and residue numbers follow that pathway's proteins.

Parent pathway: Carbohydrate metabolism

Steps in order:

1. Mannokinase
Equation: Man + ATP => Man6P + ADP
Location: cytosol
Catalysed by: gene-LATHSAT_LOCUS8395, mannokinase activity (EC 2.7.1.7)
Where:
  Man = D-mannopyranose
  Man6P = D-mannopyranose 6-phosphate(2-)
Next: step 2
Leads on, in another pathway, to: Conversion of M6P to M1P (in GDP-mannose metabolism); Conversion of F6P to M6P (in GDP-mannose metabolism)

2. mannose-6-phosphate->fructose-6-phosphate
Equation: Man6P => Fru(6)P
Location: cytosol
Where:
  Fru(6)P = beta-D-fructofuranose 6-phosphate(2-)
Follows, from another pathway: Conversion of G6P to F6P (in Ascorbate biosynthesis)

Participating genes (1): gene-LATHSAT_LOCUS8395